# ECM-receptor interaction - Opisthocomus hoazin (hoatzin)
KEGG pathway oha04512
Organism: Opisthocomus hoazin (hoatzin) (Eukaryotes > Animals > Birds > other Neoaves)
Genes are placed on KEGG's reference pathway by orthology. The organism may not use every step.
Class: Environmental Information Processing > Signaling molecules and interaction

[Interactions and regulation (reference wiring, genes placed by orthology)]
- COL1A2 group (COL1A2, COL4A1, COL4A2, COL4A3, COL4A4, COL4A5, COL4A6, COL6A3, COL6A6, COL6A2, COL6A1, COL9A3, COL9A1) activates the complex of ITGB1 + ITGA1.
- LAMC1 group (LAMC1, LAMB1, LAMA1, LAMA2, LAMA5, LAMA3, LAMA4, LAMB3, LAMB4, LAMC2, LAMC3) activates the complex of ITGB1 + ITGA1.
- COL1A2 group activates the complex of ITGA2 + ITGB1.
- LAMC1 group activates the complex of ITGA2 + ITGB1.
- FN1 activates the complex of ITGA8 + ITGB1.
- VTN activates the complex of ITGA8 + ITGB1.
- TNC/TNN/TNR activates the complex of ITGA8 + ITGB1.
- The complex of NPNT + FREM1/FREM2 + FRAS1 activates the complex of ITGA8 + ITGB1.
- VTN activates the complex of ITGAV + ITGB3.
- FN1 activates the complex of ITGAV + ITGB3.
- VWF activates the complex of ITGAV + ITGB3.
- SPP1 activates the complex of ITGAV + ITGB3.
- IBSP activates the complex of ITGAV + ITGB3.
- MEPE activates the complex of ITGAV + ITGB3.
- COL1A2 group activates CD44.
- CD44 is linked to Hyaluronic acid via Hyaluronic acid.
- FN1 activates CD44.
- LAMC1 group activates CD44.
- COL1A2 group activates SDC1/SDC4.
- FN1 activates SDC1/SDC4.
- CHAD activates the complex of ITGA2 + ITGB1.
- LAMC1 group activates ITGB1.
- RELN activates ITGB1.
- THBS1 group (THBS1, COMP, THBS4, THBS2) activates ITGB1.
- COL1A2 group activates ITGB1.
- TNC/TNN/TNR activates the complex of ITGA9 + ITGB1.
- SPP1 activates the complex of ITGA9 + ITGB1.
- COL1A2 group activates the complex of ITGA9 + ITGB1.
- LAMC1 group activates the complex of ITGA9 + ITGB1.
- TNC/TNN/TNR activates the complex of ITGAV + ITGB3.
- THBS1 group activates the complex of ITGAV + ITGB3.
- VTN activates ITGB3.
- FN1 activates ITGB3.
- VWF activates ITGB3.
- THBS1 group activates ITGB3.
- THBS1 group activates SDC1/SDC4.
- TNC/TNN/TNR activates SDC1/SDC4.
- LAMC1 group activates SV2B/SV2C.
- FN1 activates ITGB1.
- FN1 activates the complex of ITGA4 + ITGB1.
- SPP1 activates the complex of ITGA4 + ITGB1.
- COL1A2 group activates ITGB1.
- COL1A2 group activates the complex of ITGA11 + ITGB1.
- FN1 activates the complex of ITGAV + ITGB1.
- VTN activates the complex of ITGAV + ITGB5.
- IBSP activates the complex of ITGAV + ITGB5.
- SPP1 activates the complex of ITGAV + ITGB5.
- FN1 activates the complex of ITGB6 + ITGAV.
- THBS1 group activates CD36.
- VWF activates the complex of GP9 + GP1BB + GP1BA + GP5.
- FN1 activates ITGB1.
- LAMC1 group activates the complex of ITGA6 + ITGB1.
- SPP1 activates the complex of ITGAV + ITGB1.
- VTN activates the complex of ITGAV + ITGB1.
- TNC/TNN/TNR activates the complex of ITGB6 + ITGAV.
- COL1A2 group activates the complex of ITGB8 + ITGAV.
- FN1 activates the complex of ITGB8 + ITGAV.
- LAMC1 group activates the complex of ITGB8 + ITGAV.
- LAMC1 group activates DAG1.
- AGRN activates DAG1.
- THBS1 group activates CD47.
- LAMC1 group activates ITGB1.
- FN1 activates ITGA4.
- VTN activates the complex of ITGB8 + ITGAV.
- LAMC1 group activates the complex of ITGB4 + ITGA6.
- 104331668 [HMMR]/104332009 [HMMR]/104338725 [HMMR] is linked to Hyaluronic acid via Hyaluronic acid.

[Genes]
- COL1A2 (104330886): collagen alpha-2(I) chain [K06236]
- COL4A1 (104328470): collagen alpha-1(IV) chain [K06237]
- COL4A2 (104328471): LOW QUALITY PROTEIN: collagen alpha-2(IV) chain [K06237]
- COL4A3 (104337995): collagen alpha-3(IV) chain [K06237]
- COL4A4 (104337996): LOW QUALITY PROTEIN: collagen alpha-4(IV) chain [K06237]
- COL4A5 (104339081): collagen alpha-5(IV) chain [K06237]
- COL4A6 (104339106): collagen alpha-6(IV) chain [K06237]
- COL6A3 (104327804): collagen alpha-3(VI) chain [K06238]
- COL6A6 (104332670): LOW QUALITY PROTEIN: collagen alpha-6(VI) chain [K06238]
- COL6A2 (104338820): collagen alpha-2(VI) chain [K06238]
- COL6A1 (104338829): LOW QUALITY PROTEIN: collagen alpha-1(VI) chain [K06238]
- COL9A3 (104328890): collagen alpha-3(IX) chain [K08131]
- COL9A1 (104334791): collagen alpha-1(IX) chain [K08131]
- LAMA1 (104326629): laminin subunit alpha-1 [K05637]
- LAMA2 (104327094): LOW QUALITY PROTEIN: laminin subunit alpha-2 [K05637]
- LAMA5 (104328883): LOW QUALITY PROTEIN: laminin subunit alpha-5 [K06240]
- LAMA3 (104330693): LOW QUALITY PROTEIN: laminin subunit alpha-3 [K06240]
- LAMA4 (104332675): LOW QUALITY PROTEIN: laminin subunit alpha-4 [K06241]
- LAMB1 (104328738): laminin subunit beta-1 [K05636]
- LAMB3 (104333166): LOW QUALITY PROTEIN: laminin subunit beta-3 [K06244]
- LAMB4 (104328737): laminin subunit beta-4 [K06245]
- LAMC1 (104334020): laminin subunit gamma-1 [K05635]
- LAMC2 (104334019): laminin subunit gamma-2 [K06246]
- LAMC3 (104329744): LOW QUALITY PROTEIN: laminin subunit gamma-3 [K06247]
- CHAD (104337024): chondroadherin [K06248]
- RELN (104328752): LOW QUALITY PROTEIN: reelin [K06249; EC 3.4.21.-]
- THBS1 (104326976): thrombospondin-1 [K16857]
- COMP (104327353): cartilage oligomeric matrix protein [K04659]
- THBS4 (104331052): thrombospondin-4 [K04659]
- THBS2 (104335566): thrombospondin-2 [K04659]
- FN1 (104327807): fibronectin [K05717]
- SPP1 (104327382): osteopontin [K06250]
- VTN (104332816): LOW QUALITY PROTEIN: vitronectin [K06251]
- TNC (104330217): tenascin [K06252]
- TNN (104334005): tenascin-N isoform X1 [K06252]
- TNR (104334024): tenascin-R [K06252]
- NPNT (104339125): nephronectin [K06824]
- FRAS1 (104330326): extracellular matrix protein FRAS1 [K23379]
- FREM1 (104329358): LOW QUALITY PROTEIN: FRAS1-related extracellular matrix protein 1 [K23380]
- FREM2 (104336945): LOW QUALITY PROTEIN: FRAS1-related extracellular matrix protein 2 [K23380]
- VWF (104333014): von Willebrand factor [K03900]
- IBSP (104327380): bone sialoprotein 2 [K06253]
- MEPE (104327385): matrix extracellular phosphoglycoprotein [K26442]
- AGRN (104336065): agrin [K06254]
- ITGA1 (104337778): integrin alpha-1 [K06480]
- ITGA2 (104337779): integrin alpha-2 [K06481]
- ITGA4 (104331934): LOW QUALITY PROTEIN: integrin alpha-4 [K06483]
- ITGA6 (104328971): integrin alpha-6 [K06485]
- ITGA8 (104332532): integrin alpha-8 [K06584]
- ITGA9 (104337176): integrin alpha-9 [K06585]
- ITGA11 (104333276): LOW QUALITY PROTEIN: integrin alpha-11 [K06587]
- ITGAV (104328416): integrin alpha-V [K06487]
- ITGB1 (104339016): integrin beta-1 [K05719]
- ITGB3 (104338680): LOW QUALITY PROTEIN: integrin beta-3 [K06493]
- ITGB4 (104337266): integrin beta-4 [K06525]
- ITGB5 (104336304): integrin beta-5 [K06588]
- ITGB6 (104329055): integrin beta-6 [K06589]
- ITGB8 (104326563): integrin beta-8 [K06591]
- CD44 (104330082): CD44 antigen [K06256]
- SDC1 (104333820): syndecan-1 [K06257]
- SDC4 (104331322): syndecan-4 [K16338]
- SV2B (104332076): synaptic vesicle glycoprotein 2B [K06258]
- SV2C (104336022): synaptic vesicle glycoprotein 2C [K06258]
- CD36 (104337609): platelet glycoprotein 4 isoform X1 [K06259]
- GP5 (104338748): platelet glycoprotein V [K06260]
- GP1BA (104339376): platelet glycoprotein Ib alpha chain [K06261]
- GP1BB (104334803): LOW QUALITY PROTEIN: platelet glycoprotein Ib beta chain [K06262]
- GP9 (104335224): platelet glycoprotein IX [K06263]
- DAG1 (104339554): LOW QUALITY PROTEIN: dystroglycan [K06265]
- CD47 (104333863): leukocyte surface antigen CD47 [K06266]
- 104331668: LOW QUALITY PROTEIN: hyaluronan mediated motility receptor-like [K06267]
- 104332009: hyaluronan mediated motility receptor-like [K06267]
- 104338725: hyaluronan mediated motility receptor-like [K06267]
